Glycerophospholipid metabolism in Brevundimonas vancanneytii

Class: Membrane lipid metabolism. Proteins placed by automatic annotation (unreviewed entries).

Member: glycerol-3-phosphate dehydrogenase [NAD(P)(+)] (EC 1.1.1.94); glycerol-3-phosphate dehydrogenase (NAD(+)) (EC 1.1.1.8). Genes: gpsA (NCTC9239_03206, A0A4P1KH15)
  sn-glycerol 3-phosphate + NAD(+) = dihydroxyacetone phosphate + NADH + H(+) [RHEA:11092]
  sn-glycerol 3-phosphate + NADP(+) = dihydroxyacetone phosphate + NADPH + H(+) [RHEA:11096]
